MapMan bin: Cell wall organisation > cutin and suberin > cuticular lipid formation > alkane-forming pathway > CER1-CER3 alkane-forming complex > aldehyde decarbonylase component CER1
Species: Vaccinium macrocarpon
Database: MapMan bin assignment (PLAZA 5.0)
Identifier: 21.9.1.7.1.1
Parent bin: Cell wall organisation > cutin and suberin > cuticular lipid formation > alkane-forming pathway > CER1-CER3 alkane-forming complex

Genes assigned to this bin (3):
- vmacro13540
- vmacro13542
- vmacro13543
